Organism: Reinekea marinisedimentorum. Proteins placed by automatic annotation (unreviewed entries).

Sub-pathway: 7,8-diaminononanoate from 8-amino-7-oxononanoate (SAM route)
Step 1 of 1: adenosylmethionine--8-amino-7-oxononanoate transaminase (EC 2.6.1.62). Genes: bioA (BCF53_10656, A0A4R3I7Q9)
  (8S)-8-amino-7-oxononanoate + S-adenosyl-L-methionine = S-adenosyl-4-methylsulfanyl-2-oxobutanoate + (7R,8S)-7,8-diammoniononanoate [RHEA:16861]

Sub-pathway: biotin from 7,8-diaminononanoate
Step 1 of 2: dethiobiotin synthase (EC 6.3.3.3). Genes: bioD (BCF53_11768, A0A4V2UJ02)
  (7R,8S)-7,8-diammoniononanoate + CO2 + ATP = (4R,5S)-dethiobiotin + ADP + phosphate + 3 H(+) [RHEA:15805]
Step 2 of 2: biotin synthase (EC 2.8.1.6). Genes: bioB (BCF53_11772, A0A4R3HZ39)
  (4R,5S)-dethiobiotin + (sulfur carrier)-SH + 2 reduced [2Fe-2S]-[ferredoxin] + 2 S-adenosyl-L-methionine = (sulfur carrier)-H + biotin + 2 5'-deoxyadenosine + 2 L-methionine + 2 oxidized [2Fe-2S]-[ferredoxin] [RHEA:22060]

Not placed at a step:
Member: malonyl-[acyl-carrier protein] O-methyltransferase (EC 2.1.1.197). Genes: bioC (BCF53_11769, A0A4R3I0F9)
  malonyl-[ACP] + S-adenosyl-L-methionine = malonyl-[ACP] methyl ester + S-adenosyl-L-homocysteine [RHEA:17105]
Member: 8-amino-7-oxononanoate synthase (EC 2.3.1.47). Genes: bioF (BCF53_11771, A0A4R3HZL6)
  6-carboxyhexanoyl-[ACP] + L-alanine + H(+) = (8S)-8-amino-7-oxononanoate + holo-[ACP] + CO2 [RHEA:42288]

Pathway: biotin biosynthesis (cofactor biosynthesis) in Reinekea marinisedimentorum.
